A KEGG organism pathway
Organism: Novosphingobium ginsenosidimutans (Prokaryotes > Bacteria > Alphaproteobacteria > Novosphingobium)
Projected from a reference pathway through KEGG orthologs, so not all of it need apply to this organism.

Genes:
  FRF71_09685: Ku protein [K10979]
  ligD (FRF71_09680): DNA ligase D [K01971; EC 6.5.1.1]

Name of this pathway: Non-homologous end-joining - Novosphingobium ginsenosidimutans
KEGG pathway ngf03450
Class: Genetic Information Processing > Replication and repair

Nonhomologous end joining (NHEJ) eliminates DNA double-strand breaks (DSBs) by direct ligation. NHEJ involves binding of the KU heterodimer to double-stranded DNA ends, recruitment of DNA-PKcs (MRX complex in yeast), processing of ends, and recruitment of the DNA ligase IV (LIG4)-XRCC4 complex, which brings about ligation. A recent study shows that bacteria accomplish NHEJ using just two proteins (Ku and DNA ligase), whereas eukaryotes require many factors. NHEJ repairs DSBs at all stages of the cell cycle, bringing about the ligation of two DNA DSBs without the need for sequence homology, and so is error-prone.
